# Cysteine and methionine metabolism - Borreliella americana
KEGG pathway bame00270
Organism: Borreliella americana (Prokaryotes > Bacteria > Spirochaetota > Borreliella)
Projected from a reference pathway through KEGG orthologs, so not all of it need apply to this organism.
Class: Metabolism > Amino acid metabolism

[Cysteine biosynthesis, methionine => cysteine (module M00609, partly present)]
1) L-Methionine => S-Adenosyl-L-methionine. Orthophosphate + Diphosphate + S-Adenosyl-L-methionine <=> ATP + L-Methionine + H2O (R00177, EC 2.5.1.6). Catalysed by S-adenosylmethionine synthetase: metK (QIA01_01835).
2) S-Adenosyl-L-methionine => S-Adenosyl-L-homocysteine. Reaction R10404. No gene is listed for this step.
3) S-Adenosyl-L-homocysteine => S-Ribosyl-L-homocysteine. S-Adenosyl-L-homocysteine + H2O <=> S-Ribosyl-L-homocysteine + Adenine (R00194, EC 3.2.2.9). Catalysed by adenosylhomocysteine nucleosidase: QIA01_01830, QIA01_02925, QIA01_05460.
4) S-Ribosyl-L-homocysteine => L-Homocysteine. S-Ribosyl-L-homocysteine <=> (S)-4,5-Dihydroxypentane-2,3-dione + L-Homocysteine (R01291, EC 4.4.1.21). Catalysed by S-ribosylhomocysteine lyase: QIA01_01840.
5) L-Homocysteine => L-Cystathionine. Reaction R10305. No gene is listed for this step.
6) L-Cystathionine <=> L-Cysteine. Reaction R01001. No gene is listed for this step.

[Further reactions]
5'-Methylthioadenosine => 5-Methylthio-D-ribose. 5'-Methylthioadenosine + H2O <=> Adenine + 5-Methylthio-D-ribose (R01401, EC 3.2.2.9). Catalysed by adenosylhomocysteine nucleosidase: QIA01_01830, QIA01_02925, QIA01_05460.
5'-Methylthioadenosine => S-Methyl-5-thio-D-ribose 1-phosphate. 5'-Methylthioadenosine + Orthophosphate <=> Adenine + S-Methyl-5-thio-D-ribose 1-phosphate (R01402, EC 2.4.2.28). Catalysed by purine-nucleoside/S-methyl-5'-thioadenosine phosphorylase / adenosine deaminase: pgeF (QIA01_02330).
Mercaptopyruvate => 3-Mercaptolactate. 3-Mercaptolactate + NAD+ <=> Mercaptopyruvate + NADH + H+ (R03104, EC 1.1.1.27). Catalysed by L-lactate dehydrogenase: QIA01_00425.
